Glyoxylate and dicarboxylate metabolism - Buttiauxella sp. 3AFRM03
KEGG pathway buf00630
Organism: Buttiauxella sp. 3AFRM03 (Prokaryotes > Bacteria > Enterobacteria > Buttiauxella)
Derived from the reference map by orthology, which does not show that the pathway is active here.
Class: Metabolism > Carbohydrate metabolism

## Glyoxylate cycle (module M00012, complete in this genome)
Step 1: Acetyl-CoA + Oxaloacetate <=> Citrate. Citrate + CoA <=> Acetyl-CoA + H2O + Oxaloacetate (R00351, EC 2.3.3.1). Catalysed by citrate synthase: D8682_22720.
Step 2: Citrate <=> cis-Aconitate. Citrate <=> cis-Aconitate + H2O (R01325, EC 4.2.1.3). Catalysed by aconitate hydratase 2 / 2-methylisocitrate dehydratase: acnB (D8682_11375); aconitate hydratase A / 2-methylisocitrate dehydratase: acnA (D8682_03720).
Step 3: cis-Aconitate <=> Isocitrate. Isocitrate <=> cis-Aconitate + H2O (R01900, EC 4.2.1.3). Catalysed by aconitate hydratase 2 / 2-methylisocitrate dehydratase: acnB; aconitate hydratase A / 2-methylisocitrate dehydratase: acnA.
Step 4: Isocitrate => Glyoxylate. Isocitrate <=> Succinate + Glyoxylate (R00479, EC 4.1.3.1). Catalysed by isocitrate/methylisocitrate lyase: aceA (D8682_14160).
Step 5: Acetyl-CoA + Glyoxylate <=> (S)-Malate. (S)-Malate + CoA <=> Acetyl-CoA + H2O + Glyoxylate (R00472, EC 2.3.3.9). Catalysed by malate synthase: D8682_14165.
Step 6: (S)-Malate <=> Oxaloacetate. (S)-Malate + NAD+ <=> Oxaloacetate + NADH + H+ (R00342, EC 1.1.1.37). Catalysed by malate dehydrogenase: D8682_17865.

## Further reactions
Acetyl-CoA => Acetoacetyl-CoA. 2 Acetyl-CoA <=> CoA + Acetoacetyl-CoA (R00238, EC 2.3.1.9). Catalysed by acetyl-CoA C-acetyltransferase: D8682_19910.
Propanoyl-CoA => (S)-Methylmalonyl-CoA. ATP + Propanoyl-CoA + HCO3- <=> ADP + Orthophosphate + (S)-Methylmalonyl-CoA (R01859, EC 6.4.1.3). Catalysed by acetyl-CoA/propionyl-CoA/long-chain acyl-CoA carboxylase, biotin carboxylase, biotin carboxyl carrier protein: D8682_20720.
2-Phosphoglycolate => Glycolate. 2-Phosphoglycolate + H2O <=> Glycolate + Orthophosphate (R01334, EC 3.1.3.18). Catalysed by phosphoglycolate phosphatase: D8682_17105.
Hydrogen peroxide => Oxygen. 2 Hydrogen peroxide <=> Oxygen + 2 H2O (R00009, EC 1.11.1.6). Catalysed by catalase: D8682_08900, D8682_25050.
Glycine => L-Serine. 5,10-Methylenetetrahydrofolate + Glycine + H2O <=> Tetrahydrofolate + L-Serine (R00945, EC 2.1.2.1). Catalysed by glycine hydroxymethyltransferase: D8682_21385.
Hydroxypyruvate => D-Glycerate. D-Glycerate + NAD+ <=> Hydroxypyruvate + NADH + H+ (R01388, EC 1.1.1.81). Catalysed by glyoxylate/hydroxypyruvate/2-ketogluconate reductase: ghrB (D8682_16545); glyoxylate/hydroxypyruvate reductase: ghrA (D8682_07075).
Hydroxypyruvate => D-Glycerate. D-Glycerate + NADP+ <=> Hydroxypyruvate + NADPH + H+ (R01392, EC 1.1.1.79, 1.1.1.81). Catalysed by glyoxylate/hydroxypyruvate/2-ketogluconate reductase: ghrB; glyoxylate/hydroxypyruvate reductase: ghrA.
Glycine => Ammonia. Glycine + Tetrahydrofolate + NAD+ <=> 5,10-Methylenetetrahydrofolate + Ammonia + CO2 + NADH + H+ (R01221, EC 1.4.1.27). Catalysed by glycine cleavage system P protein (glycine dehydrogenase): D8682_19520; dihydrolipoyl dehydrogenase: lpdA (D8682_11390); glycine cleavage system T protein (aminomethyltransferase): gcvT (D8682_19510); glycine cleavage system H protein: gcvH (D8682_19515).
L-Glutamate => L-threo-3-Methylaspartate. L-threo-3-Methylaspartate <=> L-Glutamate (R00262, EC 5.4.99.1). Catalysed by methylaspartate mutase sigma subunit: D8682_20800; methylaspartate mutase epsilon subunit: D8682_20790.
L-threo-3-Methylaspartate => Mesaconate. L-threo-3-Methylaspartate <=> Mesaconate + Ammonia (R03696, EC 4.3.1.2). Catalysed by methylaspartate ammonia-lyase: D8682_20785.
Formate <=> CO2. Formate + NAD+ <=> H+ + CO2 + NADH (R00519, EC 1.17.1.9). Catalysed by formate dehydrogenase major subunit: D8682_16805, fdnG (D8682_16810); formate dehydrogenase iron-sulfur subunit: fdxH (D8682_16815); formate dehydrogenase subunit gamma: D8682_16820.
Glycolaldehyde <=> Glycolate. Glycolaldehyde + NAD+ + H2O <=> Glycolate + NADH + H+ (R01333, EC 1.2.1.21). Catalysed by lactaldehyde dehydrogenase / glycolaldehyde dehydrogenase: D8682_02250.
Glycolate <=> Glyoxylate. Glycolate + NADP+ <=> Glyoxylate + NADPH + H+ (R00465, EC 1.1.1.79). Catalysed by glyoxylate/hydroxypyruvate/2-ketogluconate reductase: ghrB; glyoxylate/hydroxypyruvate reductase: ghrA.
L-Glutamate => L-Glutamine. ATP + L-Glutamate + Ammonia <=> ADP + Orthophosphate + L-Glutamine (R00253, EC 6.3.1.2). Catalysed by glutamine synthetase: D8682_15345.
D-Glycerate <=> 2-Hydroxy-3-oxopropanoate. D-Glycerate + NAD+ <=> 2-Hydroxy-3-oxopropanoate + NADH + H+ (R01745, EC 1.1.1.60). Catalysed by 2-hydroxy-3-oxopropionate reductase: D8682_12720.
D-Glycerate <=> 2-Hydroxy-3-oxopropanoate. D-Glycerate + NADP+ <=> 2-Hydroxy-3-oxopropanoate + NADPH + H+ (R01747, EC 1.1.1.60). Catalysed by 2-hydroxy-3-oxopropionate reductase: D8682_12720.
D-Glycerate => 2-Phospho-D-glycerate. D-Glycerate + ATP <=> 2-Phospho-D-glycerate + ADP (R08572, EC 2.7.1.165). Catalysed by glycerate 2-kinase: garK (D8682_12715).
Acetate => Acetyl-CoA. ATP + Acetate + CoA <=> AMP + Diphosphate + Acetyl-CoA (R00235, EC 6.2.1.1). Catalysed by acetyl-CoA synthetase: acs (D8682_13855).
4-Hydroxy-2-oxoglutarate <=> Pyruvate + Glyoxylate (R00470, EC 4.1.3.42). Catalysed by 2-dehydro-3-deoxyphosphogluconate aldolase / (4S)-4-hydroxy-2-oxoglutarate aldolase: D8682_04765.
N-Formylderivatives => Formate. N-Formyl-L-glutamate + H2O <=> Formate + L-Glutamate (R00525, EC 3.5.1.68). Catalysed by N-formylglutamate deformylase: hutG (D8682_25000).
N-Formylderivatives => Formate. 10-Formyltetrahydrofolate + H2O <=> Formate + Tetrahydrofolate (R00944, EC 3.5.1.10). Catalysed by formyltetrahydrofolate deformylase: purU (D8682_26015).

## Modules complete in this genome
Glyoxylate cycle (M00012)
Glycine cleavage system (M00621)
